A KEGG organism pathway
Organism: Aquaspirillum sp. LM1 (Prokaryotes > Bacteria > Betaproteobacteria > Aquaspirillum)
The steps and any description are KEGG's general ones. This genome's genes are matched to them by orthology.
Only part of this genome's gene assignments is listed here.

## Reactions
- L-Glutamate => L-Glutamyl 5-phosphate. ATP + L-Glutamate <=> ADP + L-Glutamyl 5-phosphate (R00239, EC 2.7.2.11). Catalysed by glutamate 5-kinase: BXU06_00455.
- L-Glutamyl 5-phosphate => L-Glutamate 5-semialdehyde. L-Glutamate 5-semialdehyde + Orthophosphate + NADP+ <=> L-Glutamyl 5-phosphate + NADPH + H+ (R03313, EC 1.2.1.41). Catalysed by glutamate-5-semialdehyde dehydrogenase: BXU06_15715.

The pathway described above: Carbapenem biosynthesis - Aquaspirillum sp. LM1
KEGG pathway aql00332
Class: Metabolism > Biosynthesis of other secondary metabolites

Carbapenems are broad-spectrum beta-lactam antibiotics, which are often considered as the antibiotics of last resort. A naturally occurring carbapenem, thienamycin, was first discovered in Streptomyces cattleya. This diagram shows how a simple carbapenem, carbapenem-3-carboxylate, is synthesized from malonyl-CoA and pyrroline-5-carboxylate. For structurally complex carbapenems, such as thienamycin, olivanic acid, epi-thienamycin and carbapenems of the OA-6129 group, uncertainty remains about the mechanism and timing for the inversion of the C-5 carbapenam bridgehead, the desaturation of the C-2/C-3 bond and the attachment of the C-2 and C-6 side chains.
